Pathway: Riboflavin metabolism - Papio anubis (olive baboon)
KEGG pathway panu00740
Organism: Papio anubis (olive baboon) (Eukaryotes > Animals > Mammals > Primates)
Genes are placed on KEGG's reference pathway by orthology. The organism may not use every step.
Class: Metabolism > Metabolism of cofactors and vitamins

Reactions
* Riboflavin => FMN. ATP + Riboflavin <=> ADP + FMN (R00549, EC 2.7.1.26). Catalysed by riboflavin kinase: RFK (101017210), 101026936, 116274866.
* FMN => FAD. ATP + FMN <=> Diphosphate + FAD (R00161, EC 2.7.7.2). Catalysed by FAD synthetase: FLAD1 (101002528).
* FMN => Riboflavin. FMN + H2O <=> Riboflavin + Orthophosphate (R00548, EC 3.1.3.2). Catalysed by tartrate-resistant acid phosphatase type 5: ACP5 (101015108); low molecular weight phosphotyrosine protein phosphatase: ACP1 (100998321); lysosomal acid phosphatase: ACP2 (101026497).
* Riboflavin => Reduced riboflavin. Reduced riboflavin + NADP+ <=> Riboflavin + NADPH + H+ (R05707, EC 1.5.1.30). Catalysed by biliverdin reductase / flavin reductase: BLVRB (101021963).
* FAD => FMN. FAD + H2O <=> AMP + FMN (R00160, EC 3.6.1.9). Catalysed by ectonucleotide pyrophosphatase/phosphodiesterase family member 1/3: ENPP1 (100137399), ENPP3 (101001519).
* FAD => FADH2. FAD + NADPH + H+ <=> FADH2 + NADP+ (R09520, EC 1.5.1.30). Catalysed by biliverdin reductase / flavin reductase: BLVRB.
